One subsystem of AGORA2 Bartonella quintana RM 11, a genome-scale metabolic model of Bartonella quintana RM 11, version 2.01: 10 reactions and 11 genes.

1. NAD Kinase, EC 2.7.1.23
   ATP + NAD+ -> ADP + H+ + NADP+  (cytosol)
   Genes: MF1_RS02930 or RM11_RS03385

2. NAD kinase (dTTP), EC 2.7.1.23
   dTTP + NAD+ -> dTDP + H+ + NADP+  (cytosol)
   Genes: MF1_RS02930 or RM11_RS03385

3. nicotinamide-nucleotide adenylyltransferase, EC 2.7.7.1, 2.7.7.18
   ATP + H+ + NMN -> NAD+ + Diphosphate  (cytosol)
   Genes: RM11_RS00730

4. NMN phosphatase, EC 3.1.3.2
   ADP + H+ + NMN -> ATP + N-Ribosylnicotinamide  (cytosol)
   Genes: RM11_RS05170

5. nicotinamidase, EC 3.5.1.19
   H2O + Nicotinamide -> Nicotinate + Ammonium  (cytosol)
   Genes: pncA or RM11_RS04500

6. NAPRTase, EC 2.4.2.11
   H+ + Nicotinate + 5-Phospho-alpha-D-ribose 1-diphosphate -> Nicotinate D-ribonucleotide + Diphosphate  (cytosol)
   Genes: WP_014923632.1 or RM11_RS00425

7. Nicotinate-Nucleotide Adenylyltransferase, EC 2.7.7.1, 2.7.7.18
   ATP + H+ + Nicotinate D-ribonucleotide -> Deamino-NAD+ + Diphosphate  (cytosol)
   Genes: 1225179.3.183_4.peg

8. NAD synthase (nh3), EC 6.3.1.5, 6.3.5.1
   ATP + Deamino-NAD+ + Ammonium -> AMP + H+ + NAD+ + Diphosphate  (cytosol)
   Genes: 1225179.3.835.peg

9. NAD Synthase (Glutamine-Hydrolysing), EC 6.3.5.1
   ATP + Deamino-NAD+ + L-glutamine + H2O -> AMP + L-glutamate + H+ + NAD+ + Diphosphate  (cytosol)
   Genes: RM11_RS03400

10. Nicotinate-nucleotide dimethylbenzimidazole phosphoribosyltransferase, EC 2.4.2.21
   5,6-Dimethylbenzimidazole + Nicotinate D-ribonucleotide -> N1-(5-Phospho-alpha-D-ribosyl)-5,6-dimethylbenzimidazole + H+ + Nicotinate  (cytosol)

Genes: MF1_RS02930, RM11_RS03385, 1225179.3.835.peg, RM11_RS03400, WP_014923632.1, RM11_RS00425, RM11_RS00730, RM11_RS05170, pncA, RM11_RS04500, 1225179.3.183_4.peg

Subsystem: NAD metabolism